Organism: Drosophila melanogaster

Inferred computationally, by protein orthology, from the curated human pathway; names of forms and residue numbers follow that pathway's proteins.

Steps in order:

(1) I(1,4,5)P3 binds ITPR3 tetramer
Equation: IP3-gated Ca-channel type 3 [endoplasmic reticulum membrane] + 4 IP3 [cytosol] → IP3-gated Ca-channel type 3 (open) [endoplasmic reticulum membrane]
Where:
  IP3-gated Ca-channel type 3 = complex of 4 ITPR3
  IP3 = 1D-myo-inositol 1,4,5-trisphosphate(6-)
  IP3-gated Ca-channel type 3 (open) = complex of 4 ITPR3, 4 IP3
PMID: 9065781, 30013099, 8288584
Followed by: step 2

(2) ITPR3 transports Ca2+ from the endoplasmic reticulum to the cytosol
Equation: Ca2+ [endoplasmic reticulum lumen] → Ca2+ [cytosol]
Catalyst: IP3-gated Ca-channel type 3 (open) [endoplasmic reticulum membrane], intracellularly gated calcium channel activity (active unit: ITPR3)
PMID: 30563861, 17925404

Participating genes (1): Itpr

These steps make up the pathway: Sensory perception of sweet, bitter, and umami (glutamate) taste
Reactome R-DME-9717207; GO: sensory perception of taste (GO:0050909)

Parent pathway: Sensory perception of taste

PMID: 19571230, 31963712, 25624459, 32416872, 32824721, 33030576, 26247011, 19571214, 32185015, 28655883, 32607758, 21232137, 11854532, 11696554, 23404938